Lipopolysaccharide biosynthesis in Novosphingobium ginsenosidimutans

Class: Bacterial outer membrane biogenesis. Proteins placed by automatic annotation (unreviewed entries).

Member: 3-deoxy-8-phosphooctulonate synthase (EC 2.5.1.55). Genes: kdsA (FRF71_06465, A0A5B8S2X8)
  D-arabinose 5-phosphate + phosphoenolpyruvate + H2O = 3-deoxy-alpha-D-manno-2-octulosonate-8-phosphate + phosphate [RHEA:14053]
